IMP biosynthesis via salvage pathway in Romboutsia maritimum

Class: Purine metabolism. Proteins placed by automatic annotation (unreviewed entries).

Sub-pathway: IMP from hypoxanthine
Step 1 of 1: hypoxanthine phosphoribosyltransferase (EC 2.4.2.8). Genes: hpt (CHF27_003345, A0A371IV92), hpt (CHF27_001900, A0A371IWX3)
  IMP + diphosphate = hypoxanthine + 5-phospho-alpha-D-ribose 1-diphosphate [RHEA:17973]
  GMP + diphosphate = guanine + 5-phospho-alpha-D-ribose 1-diphosphate [RHEA:25424]
